A KEGG organism pathway
Organism: Thermococcus guaymasensis (Prokaryotes > Archaea > Methanobacteriota > Thermococcus)
Projected from a reference pathway through KEGG orthologs, so not all of it need apply to this organism.

## Reactions
Carbamoyl phosphate => Carbamate. ATP + Carbamate <=> ADP + Carbamoyl phosphate (R01395, EC 2.7.2.2). Catalysed by carbamate kinase: X802_04490.
Ammonia => L-Glutamine. ATP + L-Glutamate + Ammonia <=> ADP + Orthophosphate + L-Glutamine (R00253, EC 6.3.1.2). Catalysed by glutamine synthetase: X802_05515.
L-Glutamate <=> Ammonia. L-Glutamate + NAD+ + H2O <=> 2-Oxoglutarate + Ammonia + NADH + H+ (R00243, EC 1.4.1.3). Catalysed by glutamate dehydrogenase (NAD(P)+): X802_02490.
L-Glutamate <=> Ammonia. L-Glutamate + NADP+ + H2O <=> 2-Oxoglutarate + Ammonia + NADPH + H+ (R00248, EC 1.4.1.13, 1.4.1.3). Catalysed by glutamate dehydrogenase (NAD(P)+): X802_02490; glutamate synthase (NADPH) small chain: X802_08200.
L-Glutamine => L-Glutamate. 2 L-Glutamate + NADP+ <=> L-Glutamine + 2-Oxoglutarate + NADPH + H+ (R00114, EC 1.4.1.13). Catalysed by glutamate synthase (NADPH) small chain: X802_08200.
CO2 => HCO3-. HCO3- + H+ <=> CO2 + H2O (R10092, EC 4.2.1.1). Catalysed by carbonic anhydrase: X802_06820.
Hydroxylamine => Ammonia. Ammonia + NAD+ + H2O <=> Hydroxylamine + NADH + H+ (R00143, EC 1.7.99.1). Catalysed by hydroxylamine reductase: X802_09780.

This pathway is Nitrogen metabolism - Thermococcus guaymasensis.
KEGG pathway tgy00910
Class: Metabolism > Energy metabolism
